Porphyrin metabolism - Paraburkholderia largidicola
KEGG pathway plad00860
Organism: Paraburkholderia largidicola (Prokaryotes > Bacteria > Betaproteobacteria > Paraburkholderia)
Projected from a reference pathway through KEGG orthologs, so not all of it need apply to this organism.
Only part of this genome's gene assignments is listed here.
Class: Metabolism > Metabolism of cofactors and vitamins

## Cobalamin biosynthesis, cobyrinate a,c-diamide => cobalamin (module M00122, complete in this genome)
Step 1: Cob(II)yrinate a,c diamide => Adenosyl cobyrinate a,c diamide. 2 ATP + 2 Cob(II)yrinate a,c diamide + [Reduced NADPH---hemoprotein reductase] <=> 2 Triphosphate + 2 Adenosyl cobyrinate a,c diamide + [Oxidized NADPH---hemoprotein reductase] (R12184, EC 2.5.1.17). Catalysed by cob(I)alamin adenosyltransferase: cobO (PPGU16_35130).
Step 2: Adenosyl cobyrinate a,c diamide => Adenosyl cobyrinate hexaamide. Adenosyl cobyrinate a,c diamide + 4 L-Glutamine + 4 ATP + 4 H2O <=> Adenosyl cobyrinate hexaamide + 4 L-Glutamate + 4 Orthophosphate + 4 ADP (R05225, EC 6.3.5.10). Catalysed by adenosylcobyric acid synthase: cobQ (PPGU16_23970).
Step 3: Adenosyl cobyrinate hexaamide => Adenosyl cobinamide. ATP + Adenosyl cobyrinate hexaamide + (R)-1-Aminopropan-2-ol <=> ADP + Orthophosphate + Adenosyl cobinamide (R07302, EC 6.3.1.10). Catalysed by cobalamin biosynthesis protein CobC: cobC (PPGU16_24000); adenosylcobinamide-phosphate synthase: cobD_1 (PPGU16_08450), cobD_2 (PPGU16_23990).
Step 4: Adenosyl cobinamide => Adenosyl cobinamide phosphate. Adenosyl cobinamide + ATP <=> Adenosyl cobinamide phosphate + ADP (R05221, EC 2.7.1.156). Catalysed by adenosylcobinamide kinase / adenosylcobinamide-phosphate guanylyltransferase: cobU (PPGU16_23980). Alternatively: Adenosyl cobinamide + GTP <=> Adenosyl cobinamide phosphate + GDP (R06558, EC 2.7.1.156). Catalysed by adenosylcobinamide kinase / adenosylcobinamide-phosphate guanylyltransferase: cobU.
* Alternative to steps 3-4: Adenosyl cobyrinate hexaamide => Adenosyl cobinamide phosphate. Adenosyl cobyrinate hexaamide + D-1-Aminopropan-2-ol O-phosphate + ATP <=> Adenosyl cobinamide phosphate + ADP + Orthophosphate (R06529, EC 6.3.1.10). Catalysed by cobalamin biosynthesis protein CobC: cobC; adenosylcobinamide-phosphate synthase: cobD_1, cobD_2.
Step 5: Adenosyl cobinamide phosphate => Adenosine-GDP-cobinamide. Adenosyl cobinamide phosphate + GTP <=> Adenosine-GDP-cobinamide + Diphosphate (R05222, EC 2.7.7.62). Catalysed by adenosylcobinamide kinase / adenosylcobinamide-phosphate guanylyltransferase: cobU.
Step 6: New starting compound: Dimethylbenzimidazole => N1-(5-Phospho-alpha-D-ribosyl)-5,6-dimethylbenzimidazole. Nicotinate D-ribonucleotide + Dimethylbenzimidazole <=> Nicotinate + N1-(5-Phospho-alpha-D-ribosyl)-5,6-dimethylbenzimidazole + H+ (R04148, EC 2.4.2.21). Catalysed by nicotinate-nucleotide--dimethylbenzimidazole phosphoribosyltransferase: cobT (PPGU16_24040).
Step 7: N1-(5-Phospho-alpha-D-ribosyl)-5,6-dimethylbenzimidazole => alpha-Ribazole. N1-(5-Phospho-alpha-D-ribosyl)-5,6-dimethylbenzimidazole + H2O <=> alpha-Ribazole + Orthophosphate (R04594, EC 3.1.3.73). Catalysed by alpha-ribazole phosphatase: PPGU16_24020.
Step 8: Adenosine-GDP-cobinamide + alpha-Ribazole => Cobamide coenzyme. Cobamide coenzyme + GMP <=> Adenosine-GDP-cobinamide + alpha-Ribazole (R05223, EC 2.7.8.26). Catalysed by adenosylcobinamide-GDP ribazoletransferase: cobS (PPGU16_24030).

## Heme biosynthesis, plants and bacteria, glutamate => heme (module M00121, complete in this genome)
Step 1: L-Glutamate => L-Glutamyl-tRNA(Glu). tRNA(Glu) + L-Glutamate + ATP <=> L-Glutamyl-tRNA(Glu) + Diphosphate + AMP (R05578, EC 6.1.1.17). Catalysed by glutamyl-tRNA synthetase: gltX (PPGU16_12310).
Step 2: L-Glutamyl-tRNA(Glu) => (S)-4-Amino-5-oxopentanoate. L-Glutamyl-tRNA(Glu) + NADPH + H+ <=> (S)-4-Amino-5-oxopentanoate + tRNA(Glu) + NADP+ (R04109, EC 1.2.1.70). Catalysed by glutamyl-tRNA reductase: hemA (PPGU16_28680).
Step 3: (S)-4-Amino-5-oxopentanoate => 5-Aminolevulinate. 5-Aminolevulinate <=> (S)-4-Amino-5-oxopentanoate (R02272, EC 5.4.3.8). Catalysed by glutamate-1-semialdehyde 2,1-aminomutase: hemL_1 (PPGU16_06830), hemL_2 (PPGU16_39360).
Step 4: 5-Aminolevulinate => Porphobilinogen. 2 5-Aminolevulinate <=> Porphobilinogen + 2 H2O (R00036, EC 4.2.1.24). Catalysed by porphobilinogen synthase: hemB (PPGU16_29630).
Step 5: Porphobilinogen => Hydroxymethylbilane. 4 Porphobilinogen + H2O <=> Hydroxymethylbilane + 4 Ammonia (R00084, EC 2.5.1.61). Catalysed by hydroxymethylbilane synthase: hemC (PPGU16_23720).
Step 6: Hydroxymethylbilane => Uroporphyrinogen III. Reaction R03165.
Step 7: Uroporphyrinogen III => Coproporphyrinogen III. Uroporphyrinogen III <=> Coproporphyrinogen III + 4 CO2 (R03197, EC 4.1.1.37). Catalysed by uroporphyrinogen decarboxylase: hemE (PPGU16_32150).
Step 8: Coproporphyrinogen III => Protoporphyrinogen IX. Coproporphyrinogen III + Oxygen <=> Protoporphyrinogen IX + 2 CO2 + 2 H2O (R03220, EC 1.3.3.3). Catalysed by coproporphyrinogen III oxidase: hemF (PPGU16_22620). Alternatively: Coproporphyrinogen III + 2 S-Adenosyl-L-methionine <=> Protoporphyrinogen IX + 2 CO2 + 2 L-Methionine + 2 5'-Deoxyadenosine (R06895, EC 1.3.98.3). Catalysed by oxygen-independent coproporphyrinogen III oxidase: hemN (PPGU16_06630).
Step 9: Protoporphyrinogen IX => Protoporphyrin. Reaction R03222 or R09489 or R12605.
Step 10: Protoporphyrin => Heme. Protoporphyrin + Fe2+ <=> Heme + 2 H+ (R00310, EC 4.98.1.1). Catalysed by protoporphyrin/coproporphyrin ferrochelatase: hemH (PPGU16_26430).

## Cobalamin biosynthesis, anaerobic, uroporphyrinogen III => sirohydrochlorin => cobyrinate a,c-diamide (module M00924, partly present)
Step 1: Uroporphyrinogen III => Precorrin 2. 2 S-Adenosyl-L-methionine + Uroporphyrinogen III <=> 2 S-Adenosyl-L-homocysteine + Precorrin 2 (R03194, EC 2.1.1.107). Catalysed by uroporphyrin-III C-methyltransferase: PPGU16_35150.
Step 2: Precorrin 2 => Sirohydrochlorin. Reaction R03947.
Step 3: Sirohydrochlorin => Cobalt-sirohydrochlorin. Reaction R05807.
Step 4: Cobalt-sirohydrochlorin => Cobalt-factor III. Cobalt-sirohydrochlorin + S-Adenosyl-L-methionine <=> Cobalt-factor III + S-Adenosyl-L-homocysteine (R05808, EC 2.1.1.151). Catalysed by precorrin-2/cobalt-factor-2 C20-methyltransferase: cobI (PPGU16_35250).
Step 5: Cobalt-factor III => Cobalt-precorrin 4. S-Adenosyl-L-methionine + Cobalt-factor III + Reduced acceptor <=> S-Adenosyl-L-homocysteine + Cobalt-precorrin 4 + Acceptor (R11580, EC 2.1.1.272). Catalysed by cobalt-precorrin 5A hydrolase / cobalt-factor III methyltransferase / precorrin-3B C17-methyltransferase: cobJ (PPGU16_35240).
Step 6: Cobalt-precorrin 4 => Cobalt-precorrin 5A. Cobalt-precorrin 4 + S-Adenosyl-L-methionine <=> Cobalt-precorrin 5A + S-Adenosyl-L-homocysteine (R05810, EC 2.1.1.271). Catalysed by precorrin-4/cobalt-precorrin-4 C11-methyltransferase: cobM (PPGU16_35310).
Step 7: Cobalt-precorrin 5A => Cobalt-precorrin 5B. Cobalt-precorrin 5A + H2O <=> Cobalt-precorrin 5B + Acetaldehyde (R07772, EC 3.7.1.12). Catalysed by cobalt-precorrin 5A hydrolase / cobalt-factor III methyltransferase / precorrin-3B C17-methyltransferase: cobJ.
Step 8: Cobalt-precorrin 5B => Cobalt-precorrin 6. Cobalt-precorrin 5B + S-Adenosyl-L-methionine <=> Cobalt-precorrin 6 + S-Adenosyl-L-homocysteine (R07773, EC 2.1.1.195). Catalysed by cobalt-precorrin-5B (C1)-methyltransferase: cbiD (PPGU16_35290).
Step 9: Cobalt-precorrin 6 => Cobalt-dihydro-precorrin 6. Cobalt-precorrin 6 + NADH + H+ <=> Cobalt-dihydro-precorrin 6 + NAD+ (R05812, EC 1.3.1.106). Catalysed by precorrin-6A/cobalt-precorrin-6A reductase: cobK (PPGU16_35300).
Step 10: Cobalt-dihydro-precorrin 6 => Cobalt-precorrin 7. Cobalt-dihydro-precorrin 6 + S-Adenosyl-L-methionine <=> Cobalt-precorrin 7 + S-Adenosyl-L-homocysteine + CO2 (R07774, EC 2.1.1.196). Catalysed by precorrin-6B C5,15-methyltransferase / cobalt-precorrin-6B C5,C15-methyltransferase: cobL (PPGU16_35280).
Step 11: Cobalt-precorrin 7 => Cobalt-precorrin 8. Cobalt-precorrin 7 + S-Adenosyl-L-methionine <=> Cobalt-precorrin 8 + S-Adenosyl-L-homocysteine (R07775, EC 2.1.1.289). Catalysed by precorrin-6B C5,15-methyltransferase / cobalt-precorrin-6B C5,C15-methyltransferase: cobL.
Step 12: Cobalt-precorrin 8 <=> Cobyrinate (R05814, EC 5.4.99.60). Catalysed by precorrin-8X/cobalt-precorrin-8 methylmutase: cobH (PPGU16_35260).
Step 13: Cobyrinate => Cob(II)yrinate a,c diamide. Cobyrinate + 2 L-Glutamine + 2 ATP + 2 H2O <=> Cob(II)yrinate a,c diamide + 2 L-Glutamate + 2 ADP + 2 Orthophosphate (R05815, EC 6.3.5.11). Catalysed by cobyrinic acid a,c-diamide synthase: cobB_1 (PPGU16_35120).

## Cobalamin biosynthesis, aerobic, uroporphyrinogen III => precorrin 2 => cobyrinate a,c-diamide (module M00925, partly present)
Step 1: Uroporphyrinogen III => Precorrin 2. Reaction R03194 (PPGU16_35150), as in step 1 of module M00924.
Step 2: Precorrin 2 => Precorrin 3A. S-Adenosyl-L-methionine + Precorrin 2 <=> S-Adenosyl-L-homocysteine + Precorrin 3A + H+ (R03948, EC 2.1.1.130). Catalysed by precorrin-2/cobalt-factor-2 C20-methyltransferase: cobI.
Step 3: Precorrin 3A => Precorrin 3B. Reaction R05217.
Step 4: Precorrin 3B => Precorrin 4. S-Adenosyl-L-methionine + Precorrin 3B <=> S-Adenosyl-L-homocysteine + Precorrin 4 (R05180, EC 2.1.1.131). Catalysed by cobalt-precorrin 5A hydrolase / cobalt-factor III methyltransferase / precorrin-3B C17-methyltransferase: cobJ.
Step 5: Precorrin 4 => Precorrin 5. S-Adenosyl-L-methionine + Precorrin 4 <=> S-Adenosyl-L-homocysteine + Precorrin 5 (R05181, EC 2.1.1.133). Catalysed by precorrin-4/cobalt-precorrin-4 C11-methyltransferase: cobM.
Step 6: Precorrin 5 => Precorrin 6X. Reaction R05219.
Step 7: Precorrin 6X => Precorrin 6Y. Precorrin 6Y + NADP+ <=> Precorrin 6X + NADPH + H+ (R05150, EC 1.3.1.54). Catalysed by precorrin-6A/cobalt-precorrin-6A reductase: cobK.
Step 8: Precorrin 6Y => Precorrin 8X. 2 S-Adenosyl-L-methionine + Precorrin 6Y <=> 2 S-Adenosyl-L-homocysteine + Precorrin 8X + CO2 (R05149, EC 2.1.1.132). Catalysed by precorrin-6B C5,15-methyltransferase / cobalt-precorrin-6B C5,C15-methyltransferase: cobL.
Step 9: Precorrin 8X <=> Hydrogenobyrinate (R05177, EC 5.4.99.61). Catalysed by precorrin-8X/cobalt-precorrin-8 methylmutase: cobH.
Step 10: Hydrogenobyrinate => Hydrogenobyrinate a,c diamide. Hydrogenobyrinate + 2 L-Glutamine + 2 ATP + 2 H2O <=> Hydrogenobyrinate a,c diamide + 2 Orthophosphate + 2 L-Glutamate + 2 ADP (R05224, EC 6.3.5.9). Catalysed by cobyrinic acid a,c-diamide synthase: cobB_1.
Step 11: Hydrogenobyrinate a,c diamide => Cob(II)yrinate a,c diamide. Hydrogenobyrinate a,c diamide + Cobalt ion + ATP + H2O <=> Cob(II)yrinate a,c diamide + Orthophosphate + ADP + H+ (R05227, EC 6.6.1.2). Catalysed by cobaltochelatase CobN: cobN (PPGU16_35180).

## Further reactions
* Coproporphyrin III => Fe-coproporphyrin III. Fe-coproporphyrin III + 2 H+ <=> Coproporphyrin III + Fe2+ (R11329, EC 4.99.1.9). Catalysed by protoporphyrin/coproporphyrin ferrochelatase: hemH.
* Cob(I)yrinate a,c diamide => Adenosyl cobyrinate a,c diamide. Cob(I)yrinate a,c diamide + ATP <=> Adenosyl cobyrinate a,c diamide + Triphosphate (R05220, EC 2.5.1.17). Catalysed by cob(I)alamin adenosyltransferase: cobO.
* Uroporphyrinogen I => Coproporphyrinogen I. Uroporphyrinogen I <=> Coproporphyrinogen I + 4 CO2 (R04972, EC 4.1.1.37). Catalysed by uroporphyrinogen decarboxylase: hemE.
* Heme => Heme O. Heme + H2O + trans,trans-Farnesyl diphosphate <=> Heme O + Diphosphate (R07411, EC 2.5.1.141). Catalysed by heme o synthase: ctaB (PPGU16_03180).
* Cob(I)alamin => Cobamide coenzyme. ATP + Cob(I)alamin <=> Triphosphate + Cobamide coenzyme (R01492, EC 2.5.1.17). Catalysed by cob(I)alamin adenosyltransferase: cobO.
* Cobinamide => Adenosyl cobinamide. ATP + Cobinamide <=> Triphosphate + Adenosyl cobinamide (R07268, EC 2.5.1.17). Catalysed by cob(I)alamin adenosyltransferase: cobO.

## Modules complete in this genome
* Heme biosynthesis, plants and bacteria, glutamate => heme (M00121)
* Cobalamin biosynthesis, cobyrinate a,c-diamide => cobalamin (M00122)
